A KEGG organism pathway
Organism: Vagococcus penaei (Prokaryotes > Bacteria > Bacilli > Vagococcus)
Genes are placed on KEGG's reference pathway by orthology. The organism may not use every step.

Reaction sequence 1:
1) 5-Phospho-alpha-D-ribose 1-diphosphate + L-Glutamine => 5-Phosphoribosylamine. 5-Phosphoribosylamine + Diphosphate + L-Glutamate <=> L-Glutamine + 5-Phospho-alpha-D-ribose 1-diphosphate + H2O (R01072, EC 2.4.2.14). Catalysed by amidophosphoribosyltransferase: BW732_02800.
2) 5-Phosphoribosylamine => 5'-Phosphoribosylglycinamide. ATP + 5-Phosphoribosylamine + Glycine <=> ADP + Orthophosphate + 5'-Phosphoribosylglycinamide (R04144, EC 6.3.4.13). Catalysed by phosphoribosylamine---glycine ligase: BW732_02780.
3) 5'-Phosphoribosylglycinamide => 5'-Phosphoribosyl-N-formylglycinamide. 10-Formyltetrahydrofolate + 5'-Phosphoribosylglycinamide <=> Tetrahydrofolate + 5'-Phosphoribosyl-N-formylglycinamide (R04325, EC 2.1.2.2). Catalysed by phosphoribosylglycinamide formyltransferase 1: BW732_02790.
4) 5'-Phosphoribosyl-N-formylglycinamide => 2-(Formamido)-N1-(5'-phosphoribosyl)acetamidine. ATP + 5'-Phosphoribosyl-N-formylglycinamide + L-Glutamine + H2O <=> ADP + Orthophosphate + 2-(Formamido)-N1-(5'-phosphoribosyl)acetamidine + L-Glutamate (R04463, EC 6.3.5.3). Catalysed by phosphoribosylformylglycinamidine synthase subunit PurS: BW732_02815; phosphoribosylformylglycinamidine synthase subunit PurQ / glutaminase: BW732_02810; phosphoribosylformylglycinamidine synthase subunit PurL: BW732_02805.
5) 2-(Formamido)-N1-(5'-phosphoribosyl)acetamidine => Aminoimidazole ribotide. ATP + 2-(Formamido)-N1-(5'-phosphoribosyl)acetamidine <=> ADP + Orthophosphate + Aminoimidazole ribotide (R04208, EC 6.3.3.1). Catalysed by phosphoribosylformylglycinamidine cyclo-ligase: BW732_02795.
6) Aminoimidazole ribotide => 5-Carboxyamino-1-(5-phospho-D-ribosyl)imidazole. ATP + Aminoimidazole ribotide + HCO3- <=> ADP + Orthophosphate + 5-Carboxyamino-1-(5-phospho-D-ribosyl)imidazole (R07404, EC 6.3.4.18). Catalysed by 5-(carboxyamino)imidazole ribonucleotide synthase: BW732_02830, BW732_08960.
7) 5-Carboxyamino-1-(5-phospho-D-ribosyl)imidazole <=> 1-(5-Phospho-D-ribosyl)-5-amino-4-imidazolecarboxylate (R07405, EC 5.4.99.18). Catalysed by 5-(carboxyamino)imidazole ribonucleotide mutase: BW732_02835.
8) 1-(5-Phospho-D-ribosyl)-5-amino-4-imidazolecarboxylate <=> 1-(5'-Phosphoribosyl)-5-amino-4-(N-succinocarboxamide)-imidazole. ATP + 1-(5-Phospho-D-ribosyl)-5-amino-4-imidazolecarboxylate + L-Aspartate <=> ADP + Orthophosphate + 1-(5'-Phosphoribosyl)-5-amino-4-(N-succinocarboxamide)-imidazole (R04591, EC 6.3.2.6). Catalysed by phosphoribosylaminoimidazole-succinocarboxamide synthase: BW732_02820.
9) 1-(5'-Phosphoribosyl)-5-amino-4-(N-succinocarboxamide)-imidazole <=> 1-(5'-Phosphoribosyl)-5-amino-4-imidazolecarboxamide. 1-(5'-Phosphoribosyl)-5-amino-4-(N-succinocarboxamide)-imidazole <=> Fumarate + 1-(5'-Phosphoribosyl)-5-amino-4-imidazolecarboxamide (R04559, EC 4.3.2.2). Catalysed by adenylosuccinate lyase: BW732_02825.
10) 1-(5'-Phosphoribosyl)-5-amino-4-imidazolecarboxamide => 1-(5'-Phosphoribosyl)-5-formamido-4-imidazolecarboxamide. 10-Formyltetrahydrofolate + 1-(5'-Phosphoribosyl)-5-amino-4-imidazolecarboxamide <=> Tetrahydrofolate + 1-(5'-Phosphoribosyl)-5-formamido-4-imidazolecarboxamide (R04560, EC 2.1.2.3). Catalysed by phosphoribosylaminoimidazolecarboxamide formyltransferase / IMP cyclohydrolase: BW732_02785.
11) 1-(5'-Phosphoribosyl)-5-formamido-4-imidazolecarboxamide <=> IMP. IMP + H2O <=> 1-(5'-Phosphoribosyl)-5-formamido-4-imidazolecarboxamide (R01127, EC 3.5.4.10). Catalysed by phosphoribosylaminoimidazolecarboxamide formyltransferase / IMP cyclohydrolase: BW732_02785.

Reaction sequence 2 (genes listed for only part of it):
1) IMP => Xanthosine 5'-phosphate. IMP + NAD+ + H2O <=> Xanthosine 5'-phosphate + NADH + H+ (R01130, EC 1.1.1.205). Catalysed by IMP dehydrogenase: BW732_06355.
2) Xanthosine 5'-phosphate => GMP. ATP + Xanthosine 5'-phosphate + Ammonia <=> AMP + Diphosphate + GMP (R01230, EC 6.3.5.2). Catalysed by GMP synthase (glutamine-hydrolysing): BW732_04570. Alternatively: ATP + Xanthosine 5'-phosphate + L-Glutamine + H2O <=> AMP + Diphosphate + GMP + L-Glutamate (R01231, EC 6.3.5.2). Catalysed by GMP synthase (glutamine-hydrolysing): BW732_04570.
3) GMP <=> GDP. ATP + GMP <=> ADP + GDP (R00332, EC 2.7.4.8). Catalysed by guanylate kinase: BW732_07385.
4) GDP <=> GTP. Reaction R00330. No gene is listed for this step.

Reaction sequence 3 (genes listed for only part of it):
1) IMP => N6-(1,2-Dicarboxyethyl)-AMP. GTP + IMP + L-Aspartate <=> GDP + Orthophosphate + N6-(1,2-Dicarboxyethyl)-AMP (R01135, EC 6.3.4.4). Catalysed by adenylosuccinate synthase: BW732_06515.
2) N6-(1,2-Dicarboxyethyl)-AMP => AMP. N6-(1,2-Dicarboxyethyl)-AMP <=> Fumarate + AMP (R01083, EC 4.3.2.2). Catalysed by adenylosuccinate lyase: BW732_02825.
3) AMP <=> ADP. ATP + AMP <=> 2 ADP (R00127, EC 2.7.4.3). Catalysed by adenylate kinase: BW732_06040.
4) ADP <=> ATP. Reaction R00331. No gene is listed for this step.

Reaction sequence 4 (genes listed for only part of it):
1) GMP => Guanosine. Reaction R01227. No gene is listed for this step.
2) Guanosine <=> Guanine. Guanosine + Orthophosphate <=> Guanine + alpha-D-Ribose 1-phosphate (R02147, EC 2.4.2.1). Catalysed by purine-nucleoside phosphorylase: BW732_06600; purine-nucleoside phosphorylase: BW732_06605.
3) Guanine => Xanthine. Guanine + H2O <=> Xanthine + Ammonia (R01676, EC 3.5.4.3). Catalysed by guanine deaminase: BW732_02460.
4) Xanthine => Urate. Reaction R02103 or R02107. No gene is listed for this step.

Further reactions:
* Adenosine => Inosine. Adenosine + H2O <=> Inosine + Ammonia (R01560, EC 3.5.4.4). Catalysed by adenosine deaminase: BW732_02085.
* Inosine <=> Hypoxanthine. Inosine + Orthophosphate <=> Hypoxanthine + alpha-D-Ribose 1-phosphate (R01863, EC 2.4.2.1). Catalysed by purine-nucleoside phosphorylase: BW732_06600; purine-nucleoside phosphorylase: BW732_06605.
* (S)-Allantoin <=> Allantoate. (S)-Allantoin + H2O <=> Allantoate (R02425, EC 3.5.2.5). Catalysed by allantoinase: BW732_07860.
* D-Ribose 5-phosphate => 5-Phospho-alpha-D-ribose 1-diphosphate. ATP + D-Ribose 5-phosphate <=> AMP + 5-Phospho-alpha-D-ribose 1-diphosphate (R01049, EC 2.7.6.1). Catalysed by ribose-phosphate pyrophosphokinase: BW732_04245.
* 1-(5'-Phosphoribosyl)-5-amino-4-imidazolecarboxamide <=> 5-Amino-4-imidazolecarboxyamide. 1-(5'-Phosphoribosyl)-5-amino-4-imidazolecarboxamide + Diphosphate <=> 5-Amino-4-imidazolecarboxyamide + 5-Phospho-alpha-D-ribose 1-diphosphate (R04378, EC 2.4.2.7). Catalysed by adenine phosphoribosyltransferase: BW732_01740.
* Hypoxanthine => IMP. IMP + Diphosphate <=> Hypoxanthine + 5-Phospho-alpha-D-ribose 1-diphosphate (R01132, EC 2.4.2.8). Catalysed by hypoxanthine phosphoribosyltransferase: BW732_06855.
* Adenine <=> Deoxyadenosine. Deoxyadenosine + Orthophosphate <=> Adenine + 2-Deoxy-D-ribose 1-phosphate (R02557, EC 2.4.2.1). Catalysed by purine-nucleoside phosphorylase: BW732_06600; purine-nucleoside phosphorylase: BW732_06605.
* dAMP <=> dADP. ATP + dAMP <=> ADP + dADP (R01547, EC 2.7.4.3). Catalysed by adenylate kinase: BW732_06040.
* Deoxyadenosine => Deoxyinosine. Deoxyadenosine + H2O <=> Deoxyinosine + Ammonia (R02556, EC 3.5.4.4). Catalysed by adenosine deaminase: BW732_02085.
* Deoxyinosine <=> Hypoxanthine. Deoxyinosine + Orthophosphate <=> Hypoxanthine + 2-Deoxy-D-ribose 1-phosphate (R02748, EC 2.4.2.1). Catalysed by purine-nucleoside phosphorylase: BW732_06600; purine-nucleoside phosphorylase: BW732_06605.
* AMP <=> Adenine. AMP + Diphosphate <=> Adenine + 5-Phospho-alpha-D-ribose 1-diphosphate (R00190, EC 2.4.2.7). Catalysed by adenine phosphoribosyltransferase: BW732_01740.
* Adenosine <=> Adenine. Adenosine + Orthophosphate <=> Adenine + alpha-D-Ribose 1-phosphate (R01561, EC 2.4.2.1). Catalysed by purine-nucleoside phosphorylase: BW732_06600; purine-nucleoside phosphorylase: BW732_06605.
* Xanthine => Xanthosine 5'-phosphate. Xanthosine 5'-phosphate + Diphosphate <=> Xanthine + 5-Phospho-alpha-D-ribose 1-diphosphate (R02142, EC 2.4.2.22, 2.4.2.8). Catalysed by hypoxanthine phosphoribosyltransferase: BW732_06855; xanthine phosphoribosyltransferase: BW732_08950.
* Xanthosine <=> Xanthine. Xanthosine + Orthophosphate <=> Xanthine + alpha-D-Ribose 1-phosphate (R02297, EC 2.4.2.1). Catalysed by purine-nucleoside phosphorylase: BW732_06600; purine-nucleoside phosphorylase: BW732_06605.
* Allantoate => (S)-Ureidoglycine. Allantoate + H2O <=> (S)-Ureidoglycine + Ammonia + CO2 (R02423, EC 3.5.3.9). Catalysed by allantoate deiminase: BW732_07870.
* (S)-Ureidoglycine => (S)-Ureidoglycolate. (S)-Ureidoglycine + H2O <=> (S)-Ureidoglycolate + Ammonia (R05554, EC 3.5.3.26). Catalysed by (S)-ureidoglycine aminohydrolase: BW732_07875.
* (S)-Ureidoglycolate => Oxalureate. (S)-Ureidoglycolate + NAD+ <=> Oxalureate + NADH + H+ (R02935, EC 1.1.1.350). Catalysed by ureidoglycolate dehydrogenase (NAD+): BW732_07880.
* Carbamoyl phosphate => HCO3- + Ammonia. ATP + Ammonia + HCO3- <=> ADP + Carbamoyl phosphate + H2O (R00150, EC 2.7.2.2). Catalysed by carbamate kinase: BW732_06955, BW732_07900.
* (S)-Ureidoglycolate => Oxalureate. (S)-Ureidoglycolate + NADP+ <=> Oxalureate + NADPH + H+ (R02936, EC 1.1.1.154). Catalysed by ureidoglycolate dehydrogenase (NAD+): BW732_07880.
* (S)-Ureidoglycine => Glycine + Oxalureate. (S)-Ureidoglycine + Glyoxylate <=> Glycine + Oxalureate (R10908, EC 2.6.1.112). Catalysed by (S)-ureidoglycine---glyoxylate transaminase: BW732_07915.
* ADP => dADP. dADP + Thioredoxin disulfide + H2O <=> Thioredoxin + ADP (R02017, EC 1.17.4.1). Catalysed by ribonucleoside-diphosphate reductase alpha chain: BW732_08630; ribonucleoside-diphosphate reductase beta chain: BW732_08625.
* ATP => dATP. ATP + Formate <=> dATP + CO2 + H2O (R11634, EC 1.1.98.6). Catalysed by ribonucleoside-triphosphate reductase (formate): BW732_08460.
* GMP => IMP. IMP + Ammonia + NADP+ <=> GMP + NADPH + H+ (R01134, EC 1.7.1.7). Catalysed by GMP reductase: BW732_08985.
* Guanine => GMP. GMP + Diphosphate <=> Guanine + 5-Phospho-alpha-D-ribose 1-diphosphate (R01229, EC 2.4.2.22, 2.4.2.8). Catalysed by hypoxanthine phosphoribosyltransferase: BW732_06855; xanthine phosphoribosyltransferase: BW732_08950.
* GDP => dGDP. dGDP + Thioredoxin disulfide + H2O <=> GDP + Thioredoxin (R02019, EC 1.17.4.1). Catalysed by ribonucleoside-diphosphate reductase alpha chain: BW732_08630; ribonucleoside-diphosphate reductase beta chain: BW732_08625.
* dGTP => dGMP. dGTP + H2O <=> dGMP + Diphosphate (R01855, EC 3.6.1.-). Catalysed by XTP/dITP diphosphohydrolase: BW732_02235.
* dGMP <=> dGDP. ATP + dGMP <=> ADP + dGDP (R02090, EC 2.7.4.8). Catalysed by guanylate kinase: BW732_07385.
* N6-Succino-2-amino-2'-deoxyadenylate => dZMP. N6-Succino-2-amino-2'-deoxyadenylate <=> dZMP + Fumarate (R12851, EC 4.3.2.2). Catalysed by adenylosuccinate lyase: BW732_02825.
* dZMP => dZDP. dZMP + ATP <=> dZDP + ADP (R12852, EC 2.7.4.8). Catalysed by guanylate kinase: BW732_07385.
* Deoxyguanosine <=> Guanine. Deoxyguanosine + Orthophosphate <=> Guanine + 2-Deoxy-D-ribose 1-phosphate (R01969, EC 2.4.2.1). Catalysed by purine-nucleoside phosphorylase: BW732_06600; purine-nucleoside phosphorylase: BW732_06605.
* GTP => Guanosine 3'-diphosphate 5'-triphosphate. ATP + GTP <=> AMP + Guanosine 3'-diphosphate 5'-triphosphate (R00429, EC 2.7.6.5). Catalysed by GTP diphosphokinase / guanosine-3',5'-bis(diphosphate) 3'-diphosphatase: BW732_05080; GTP pyrophosphokinase: BW732_07970.
* Guanosine 3',5'-bis(diphosphate) <=> GDP. Guanosine 3',5'-bis(diphosphate) + H2O <=> GDP + Diphosphate (R00336, EC 3.1.7.2). Catalysed by GTP diphosphokinase / guanosine-3',5'-bis(diphosphate) 3'-diphosphatase: BW732_05080.
* GTP => dGTP. GTP + Formate <=> dGTP + CO2 + H2O (R11633, EC 1.1.98.6). Catalysed by ribonucleoside-triphosphate reductase (formate): BW732_08460.
* ITP => IMP. ITP + H2O <=> IMP + Diphosphate (R00720, EC 3.6.1.66). Catalysed by XTP/dITP diphosphohydrolase: BW732_02235.
* ADP-ribose => D-Ribose 5-phosphate. ADP-ribose + H2O <=> AMP + D-Ribose 5-phosphate (R01054, EC 3.6.1.13, 3.6.1.-). Catalysed by ADP-ribose diphosphatase: BW732_09500.
* alpha-D-Ribose 1-phosphate <=> D-Ribose 5-phosphate (R01057, EC 5.4.2.2, 5.4.2.7). Catalysed by phosphoglucomutase: BW732_01225; phosphopentomutase: BW732_06595.
* XTP => Xanthosine 5'-phosphate. XTP + H2O <=> Xanthosine 5'-phosphate + Diphosphate (R02720, EC 3.6.1.66). Catalysed by XTP/dITP diphosphohydrolase: BW732_02235.
* dITP => 2'-Deoxyinosine 5'-phosphate. dITP + H2O <=> 2'-Deoxyinosine 5'-phosphate + Diphosphate (R03531, EC 3.6.1.66). Catalysed by XTP/dITP diphosphohydrolase: BW732_02235.
* 2',3'-Cyclic AMP => 3'-AMP. 2',3'-Cyclic AMP + H2O <=> 3'-AMP (R03537, EC 3.1.4.16). Catalysed by 2',3'-cyclic-nucleotide 2'-phosphodiesterase: BW732_07025.
* 2',3'-Cyclic GMP => Guanosine 3'-phosphate. 2',3'-Cyclic GMP + H2O <=> Guanosine 3'-phosphate (R05135, EC 3.1.4.16). Catalysed by 2',3'-cyclic-nucleotide 2'-phosphodiesterase: BW732_07025.

The pathway described above: Purine metabolism - Vagococcus penaei
KEGG pathway vpi00230
Class: Metabolism > Nucleotide metabolism

Modules complete in this genome:
* De novo purine biosynthesis, PRPP + glutamine => IMP (M00048)
* PRPP biosynthesis, ribose-5P => PRPP (M00005)
